fructosuria pathway
Chlorocebus sabaeus, Rat Genome Database Pathway Ontology annotations

An autosomal recessive condition resulting from alterations in fructose metabolism and associated with defects in the ketohexokinase (KHK) gene.

Identifier: PW:0002388
Synonyms: fructosuria disease pathway
Parent terms: is a inborn error of fructose metabolism pathway
Evidence codes: ISO sequence orthology

Genes annotated directly: ISO from SMPDB (18):
KHK, MPI, FBP1, PHPT1, GFUS, HK1, PMM1, PFKFB1, FCSK, FPGT, GMDS, LOC103230584, SORD, TPI1, PFKL, ALDOB, LOC103226928, GMPPB
